L-lysine biosynthesis via DAP pathway in Blastococcus haudaquaticus

Class: Amino-acid biosynthesis. Proteins placed by automatic annotation (unreviewed entries).

Sub-pathway: (S)-tetrahydrodipicolinate from L-aspartate
Step 1 of 4: aspartate kinase (EC 2.7.2.4). Genes: SAMN06272739_2669 (A0A286GYL4)
  L-aspartate + ATP = 4-phospho-L-aspartate + ADP [RHEA:23776]
Step 2 of 4: aspartate-semialdehyde dehydrogenase (EC 1.2.1.11). Genes: asd (SAMN06272739_2670, A0A286GYG4)
  L-aspartate 4-semialdehyde + phosphate + NADP(+) = 4-phospho-L-aspartate + NADPH + H(+) [RHEA:24284]
Step 3 of 4: 4-hydroxy-tetrahydrodipicolinate synthase (EC 4.3.3.7). Genes: dapA (SAMN06272739_0081, A0A286GBQ6), dapA (SAMN06272739_0024, A0A286H8T1)
  L-aspartate 4-semialdehyde + pyruvate = (2S,4S)-4-hydroxy-2,3,4,5-tetrahydrodipicolinate + H2O + H(+) [RHEA:34171]
Step 4 of 4: 4-hydroxy-tetrahydrodipicolinate reductase (EC 1.17.1.8). Genes: dapB (SAMN06272739_0038, A0A286GC75)
  (S)-2,3,4,5-tetrahydrodipicolinate + NADP(+) + H2O = (2S,4S)-4-hydroxy-2,3,4,5-tetrahydrodipicolinate + NADPH + H(+) [RHEA:35331]
  (S)-2,3,4,5-tetrahydrodipicolinate + NAD(+) + H2O = (2S,4S)-4-hydroxy-2,3,4,5-tetrahydrodipicolinate + NADH + H(+) [RHEA:35323]

Sub-pathway: LL-2,6-diaminopimelate from (S)-tetrahydrodipicolinate (succinylase route)
Step 1 of 3: 2,3,4,5-tetrahydropyridine-2,6-dicarboxylate N-succinyltransferase (EC 2.3.1.117). Genes: dapD (SAMN06272739_3121, A0A286H0U1)
  (S)-2,3,4,5-tetrahydrodipicolinate + succinyl-CoA + H2O = (S)-2-succinylamino-6-oxoheptanedioate + CoA [RHEA:17325]

Sub-pathway: DL-2,6-diaminopimelate from LL-2,6-diaminopimelate
Step 1 of 1: diaminopimelate epimerase (EC 5.1.1.7). Genes: dapF (SAMN06272739_4324, A0A286H8G0)
  (2S,6S)-2,6-diaminopimelate = meso-2,6-diaminopimelate [RHEA:15393]

Sub-pathway: L-lysine from DL-2,6-diaminopimelate
Step 1 of 1: diaminopimelate decarboxylase (EC 4.1.1.20). Genes: lysA (SAMN06272739_0254, A0A286GCP1)
  meso-2,6-diaminopimelate + H(+) = L-lysine + CO2 [RHEA:15101]
